# RNA processing > organelle machinery > pre-RNA splicing > mitochondrial RNA splicing > splicing factor (MISF74)

Organism: Manihot esculenta
Source: MapMan bin assignment (MapMan store resource 540)

Genes assigned to this bin (1):
- manes.01g239600

Identifier: 16.6.1.2.13
Parent bin: RNA processing > organelle machinery > pre-RNA splicing > mitochondrial RNA splicing
